Proteasomal Pup-dependent pathway in Aeromicrobium fastidiosum

Class: Protein degradation. Proteins placed by automatic annotation (unreviewed entries).

Other members. Genes: pup (ESP62_012745, A0A641AKE1), prcA (ESP62_012735, A0A641AKT6), prcB (ESP62_012740, A0A641ALQ6), pafA (ESP62_012725, A0A641AMZ4)
